beta-Alanine metabolism - Desulfuromonas soudanensis
KEGG pathway des00410
Organism: Desulfuromonas soudanensis (Prokaryotes > Bacteria > Thermodesulfobacteriota > Desulfuromonas)
The steps and any description are KEGG's general ones. This genome's genes are matched to them by orthology.
Class: Metabolism > Metabolism of other amino acids

## Reactions
Propanoyl-CoA <=> Propenoyl-CoA. Electron-transferring flavoprotein + Propanoyl-CoA <=> Reduced electron-transferring flavoprotein + Propenoyl-CoA (R04432, EC 1.3.8.1). Catalysed by butyryl-CoA dehydrogenase: DSOUD_0311.
Propenoyl-CoA <=> 3-Hydroxypropionyl-CoA. 3-Hydroxypropionyl-CoA <=> Propenoyl-CoA + H2O (R03045, EC 4.2.1.17). Catalysed by 3-hydroxyacyl-CoA dehydrogenase / enoyl-CoA hydratase / 3-hydroxybutyryl-CoA epimerase: DSOUD_2782.
beta-Alanine => Pantothenate. ATP + (R)-Pantoate + beta-Alanine <=> AMP + Diphosphate + Pantothenate (R02473, EC 6.3.2.1). Catalysed by pantoate--beta-alanine ligase: panC (DSOUD_1590).
L-Aspartate => beta-Alanine. L-Aspartate <=> beta-Alanine + CO2 (R00489, EC 4.1.1.15). Catalysed by glutamate decarboxylase: DSOUD_1591.
